Viral life cycle - HIV-1 - Alternaria alternata
KEGG pathway aalt03250
Organism: Alternaria alternata (Eukaryotes > Fungi > Ascomycetes > Dothideomycetes)
The steps and any description are KEGG's general ones. This genome's genes are matched to them by orthology.
Class: Genetic Information Processing > Information processing in viruses

Interactions and regulation (reference wiring, genes placed by orthology):
  Key: -> activation, -| inhibition, => induced expression, =| repressed expression, --- binding, -+- dissociation, ..> indirect effect, -/- lost interaction, ... state change.
  CC77DRAFT_1022241 [HGS] --- CC77DRAFT_1039280 [TSG101]
  CC77DRAFT_1054255 [RAN] --- CC77DRAFT_993806 [XPO1]

Genes:
  CC77DRAFT_1015339: rotamase-domain-containing protein [K09578; EC 5.2.1.8]
  CC77DRAFT_996223: SNF5-domain-containing protein [K11648]
  CC77DRAFT_1017696: karyopherin [K15436]
  CC77DRAFT_933775: Bromodomain-containing protein [K06062; EC 2.3.1.48]
  CC77DRAFT_1024994: hypothetical protein [K15183]
  CC77DRAFT_250219: Spt4-domain-containing protein [K15171]
  CC77DRAFT_54033: transcription elongation factor Spt5 [K15172]
  CC77DRAFT_993806: hypothetical protein [K14290]
  CC77DRAFT_1054255: GTP-binding nuclear protein-like protein Ran [K07936]
  CC77DRAFT_1022241: ubiquitin binding protein [K12182]
  CC77DRAFT_1039280: UEV-domain-containing protein [K12183]
  CC77DRAFT_936172: Snf7-domain-containing protein [K12195]
  CC77DRAFT_1027908: hypothetical protein [K12194]
  CC77DRAFT_1022580: BRO1-domain-containing protein [K12200]
  CC77DRAFT_1016616: vacuolar protein sorting-associated protein-like protein VPS4 [K12196]
